Lipopolysaccharide biosynthesis in Methylophaga thiooxydans DMS010

Class: Bacterial outer membrane biogenesis. Proteins placed by automatic annotation (unreviewed entries).

Member: 3-deoxy-8-phosphooctulonate synthase (EC 2.5.1.55). Genes: kdsA (MDMS009_1914, C0N7S5)
  D-arabinose 5-phosphate + phosphoenolpyruvate + H2O = 3-deoxy-alpha-D-manno-2-octulosonate-8-phosphate + phosphate [RHEA:14053]
Member: Kdo2-lipid IVA acyltransferase (EC 2.3.1.241). Genes: lpxL (MDMS009_754, C0N3K7)
  an alpha-Kdo-(2->4)-alpha-Kdo-(2->6)-lipid IVA + a fatty acyl-[ACP] = an alpha-Kdo-(2->4)-alpha-Kdo-(2->6)-(acyl)-lipid IVA + holo-[ACP] [RHEA:69396]
